Organism: Theobroma cacao
Source: CocoaCyc enzyme list, placed on PMN pathways by enzyme name (computationally predicted pathway/genome database)

Reaction steps:
1. gibberellin A12 + 2-oxoglutarate + dioxygen => gibberellin A14 + succinate + CO2 (EC 1.14.11)
   no enzyme is linked to this step in the database
2. gibberellin A14 + dioxygen + 2-oxoglutarate => gibberellin A37 + CO2 + succinate (EC 1.14.11)
   enzyme: (gibberellin-14), 2-oxoglutarate:oxygen oxidoreductase, encoded by Thecc.02G094400
3. gibberellin A15 (open lactone form) + 2-oxoglutarate + dioxygen => gibberellin A37 + succinate + CO2 (EC 1.14.11)
   no enzyme is linked to this step in the database
4. gibberellin A37 + 2-oxoglutarate + dioxygen => gibberellin A36 + succinate + CO2 + H2O (EC 1.14.11)
   no enzyme is linked to this step in the database
   follows step 2
5. gibberellin A36 + dioxygen + 2-oxoglutarate + NADP+ => gibberellin A4 + succinate + 2 CO2 + NADPH (EC 1.14.11)
   enzyme: (gibberellin-36), 2-oxoglutarate:oxygen oxidoreductase, encoded by Thecc.02G094400

Genes (1): Thecc.02G094400

The pathway described above is: gibberellin biosynthesis II (early C-3 hydroxylation)

Identifier: PWY-5036
Pathway class: Gibberellin biosynthesis
Linked pathways: gibberellin A15 (open lactone form) -> gibberellin biosynthesis I (non C-3, non C-13 hydroxylation); gibberellin A12 -> GA12 biosynthesis
Evidence in the reference record: experimental
References: PMID 2236013

Summary (from the reference record of this pathway):
General information: At the time of this review, 136 fully characterized gibberellins (starting with GA1 [PMID 5638147]) have been identified in more than a hundred vascular plant species, seven bacteria and seven fungi [PMID 11986764]. Of these gibberellins only a few have biological activity. Many of the GAs identified early in the history of the discovery of these hormones are the ones which possess the highest biological activity. These include GA1, GA3, GA4, GA5, GA6 and GA7. GA1 is the most active GA for stem elongation in Zea mays and Pisum sativum, while GA4 is the most active GA in Cucurbitaceae and in Arabidopsis thaliana. GA3 (gibberellic acid), on the other hand, has been identified in more than 40 plants and is the major GA in the fungus Gibberella fujikuroi. GA3 is used commercially to promote seed germination, stem elongation and fruit growth. In Lolium, GA5 and GA6 have been shown to enhance flowering, whilst GA1 and GA4 enhanced stem elongation [PMID 12475622]. Gibberellins are diterpenes which, in higher plants, are synthesized in the plastids from glyceraldehyde-3-phosphate and pyruvate via the isopentenyl diphosphate (IPP). They all have either 19 or 20 carbon units grouped into either four or five ring systems (see C20 skeleton and C19 skeleton, respectively). The fifth ring is a lactone ring. GAs containing a tetracyclic ent-gibberellane structure (C20 skeleton) are called C20-GAs, whereas GAs containing a pentacyclic 20-nor-ent-gibberellane structure (C19 skeleton) are called C19-GAs. C20-GAs do not usually have biological activity but can be metabolized to active C19-GAs (note that not all C19-GAs are bioactive). Gibberellins are believed to be synthesized in young tissues of the shoot and also the developing seed. It is uncertain whether young root tissues also produce gibberellins. There is also some evidence that leaves may be the source of some biosynthesis. Active gibberellins show many physiological effects, each depending on the type of gibberellin present as well as the species of plant. Some of the physiological processes stimulated by gibberellins are: i) stimulation of stem elongation by stimulating cell division and elongation, ii) stimulation of bolting/flowering in response to long days, iii) interruption of seed dormancy in plants requiring stratification or light to induce germination, iv) stimulation of enzyme production (α-amylases) in germinating cereal grains for mobilization of seed reserves, v) induction of maleness in dioecious flowers (sex expression), vi) parthenocarpic (seedless) fruit development, and vii) delay of senescence in leaves and citrus fruits. Certain commercial chemicals which are used to stunt growth do so in part because they block the synthesis of gibberellins. Some of these chemicals are phosphon D, amo-1618, cycocel, ancymidol and paclobutrazol (more inhibitors of GA biosynthesis can be found in ). During active growth, the plant will maintain gibberellin homeostasis by metabolizing most gibberellins by rapid hydroxylation to inactive conjugates. Active gibberellin A3 is degraded much slower which helps to explain the symptoms observed in the disease bakanae caused by the rice pathogen Gibberella fujikuroi. This pathogen produces large amounts of GA3 which it secretes. Inactive conjugates might be stored or translocated via the phloem and xylem before their release (activation) at the proper time and in the proper tissue. This pathway: GA12, the first true gibberellin is synthesized in plastids (see GA12 biosynthesis). It is then further oxidized in the cytosol to a wide range of gibberellins. Depending on the sequence of hydroxylation at the 3β- and 13-positions, parallel pathways branch from GA12 to the C19-GAs, the number and prevalence of these branch pathways varying from species to species. The presence of the early C3-hydroxylation branch pathway, a pathway originating from GA12 and leading to the hydroxylated C19 GA4 via formation of GA14 has been demonstrated in particular in the developing seedlings and endosperm of the pumpkin Cucurbita maxima [PMID 6126862, 9286114]. It was also shown that GA15 could be the subject of C3-hydroxylation, thereby linking the C-3 hydroxylation pathway to the gibberellin biosynthesis I (non C-3, non C-13 hydroxylation). Enzymes: The reactions of this pathway are catalyzed by 2-oxoglutarate-dependent dioxygenases. The first enzyme, gibberellin 3β-hydroxylase catalyzes the hydroxylation of the C-3 carbon of GA12 or GA15. These enzymes generally have broad spectrum of substrates and do not therefore specifically catalyze the early C-3 hydroxylation but also the 3β-hydroxylation reactions of late C-3 hydroxylation pathways. (Note: one pumpkin enzyme encoded by G-9087, however, was shown to specifically catalyze the late C-3 hydroxylation of GA9 to GA4). Gibberellin 20-oxidase, catalyzes the removal of C-20, thereby forming the C19-skeleton in GA4. This enzyme performs the sequential oxidation of C-20 to the alcohol and aldehyde, followed by the removal of the C atom through formation of the 4, 10-lactone ring. The alcohol intermediates (GA15 and GA37) must be in their open lactone form (free alcohol) to be catalyzed by the enzyme. Those gibberellins are however extracted from plants in their closed δ-lactone form (gibberellin A15 (closed lactone form) and gibberellin A37 (closed lactone form)) which is no longer oxidized by GA20-oxidases. Although it is not certain whether this form occurs naturally in planta or is an artifact of the extraction procedure, it is interesting to note that spinach cell-free extracts contain an enzyme able to catalyze the conversion of the δ-lactone form to some free alcohol forms.
